Glycolysis / Gluconeogenesis in unclassified Sutterella (metagenomic species pangenome msp_0741)
Subsystem of Gut microbiome atlas model msp_0741, a genome-scale metabolic model of unclassified Sutterella (metagenomic species pangenome msp_0741). It holds 11 reactions.
The model file names no subsystems; reactions are grouped by the subsystem or pathway that their identifiers have in BiGG, VMH, KEGG or MetaCyc, so a group may be only a fragment of its pathway.

1. Acetate:CoA ligase (ADP-forming), EC 6.2.1.13
   ATP + CoA + Acetate <=> ADP + Phosphate + Acetyl-CoA  (cytosol)

2. 2-Phospho-D-glycerate hydro-lyase, EC 4.2.1.11
   2-Phospho-D-glycerate <=> H2O + Phosphoenolpyruvate  (cytosol)

3. (S)-Lactate:NAD+ oxidoreductase, EC 1.1.1.27
   NADH + Pyruvate + H+ => NAD + L-Lactate  (cytosol)

4. alpha-D-Glucose 1-phosphate 1,6-phosphomutase, EC 5.4.2.2, 5.4.2.5
   Glucose-1-phosphate <=> D-glucose-6-phosphate  (cytosol)

5. alpha-D-Glucose 6-phosphate ketol-isomerase, EC 5.1.3.15, 5.3.1.9
   D-glucose-6-phosphate <=> beta-D-Glucose 6-phosphate  (cytosol)

6. beta-D-Glucose 6-phosphate ketol-isomerase, EC 5.3.1.9
   beta-D-Glucose 6-phosphate <=> D-fructose-6-phosphate  (cytosol)

7. D-Glyceraldehyde-3-phosphate ketol-isomerase, EC 5.3.1.1
   Glyceraldehyde3-phosphate <=> Glycerone-phosphate  (cytosol)

8. D-Glyceraldehyde-3-phosphate:NAD+ oxidoreductase(phosphorylating), EC 1.2.1.12, 1.2.1.13, 1.2.1.59
   NAD + Phosphate + Glyceraldehyde3-phosphate <=> NADH + 1,3-Bisphospho-D-glycerate  (cytosol)

9. ATP:3-phospho-D-glycerate 1-phosphotransferase, EC 2.7.2.3
   ADP + 1,3-Bisphospho-D-glycerate => ATP + H+ + 3-Phosphoglycerate  (cytosol)

10. 2-Phospho-D-glycerate 2,3-phosphomutase, EC 5.4.2.1, 5.4.2.4
   2-Phospho-D-glycerate <=> 3-Phosphoglycerate  (cytosol)

11. pyruvate:ferredoxin 2-oxidoreductase (CoA-acetylating), EC 1.2.7.1
   CoA + Pyruvate + 2 Oxidizedferredoxin => CO2 + Acetyl-CoA + 2 H+ + 2 Reducedferredoxin  (cytosol)